EMBL GEMs Belliella baltica DSM 15883: Pyrimidine metabolism
Organism: Belliella baltica DSM 15883
3 reactions and 2 genes.
The model file names no subsystems; reactions are grouped by the subsystem or pathway that their identifiers have in BiGG, VMH, KEGG or MetaCyc, so a group may be only a fragment of its pathway.

1. DCMP deaminase (DCMPDA), EC 3.5.4.12
   DCMP + H+ + H2O <=> DUMP + Ammonium  (cytosol)
   Genes: WP_014773202.1

2. ITP:cytidine 5'-phosphotransferase (ITCY), EC 2.7.1.48
   Cytidine + ITP => CMP + H+ + IDP  (cytosol)
   Genes: WP_014771296.1

3. Uridine kinase (ITP:Uridine) (URIK3), EC 2.7.1.48
   ITP + Uridine => H+ + IDP + UMP  (cytosol)
   Genes: WP_014771296.1

Genes: WP_014773202.1, WP_014771296.1